Selenocysteinyl-tRNA(Sec) biosynthesis in Eikenella longinqua

Class: Aminoacyl-tRNA biosynthesis. Proteins placed by automatic annotation (unreviewed entries).

Sub-pathway: L-seryl-tRNA(Sec) from L-serine and tRNA(Sec)
Step 1 of 1: serine--tRNA ligase (EC 6.1.1.11). Genes: serS (A7P95_09100, A0A1A9RWD4)
  tRNA(Ser) + L-serine + ATP = L-seryl-tRNA(Ser) + AMP + diphosphate + H(+) [RHEA:12292]
  tRNA(Sec) + L-serine + ATP = L-seryl-tRNA(Sec) + AMP + diphosphate + H(+) [RHEA:42580]
